Coenzyme metabolism > iron-sulfur cluster assembly machinery > mitochondrial ISC system > transfer phase
Durio zibethinus, MapMan bin assignment (PLAZA 5.0)

Identifier: 7.11.2.2
Parent bin: Coenzyme metabolism > iron-sulfur cluster assembly machinery > mitochondrial ISC system
Child terms with annotated genes: Coenzyme metabolism > iron-sulfur cluster assembly machinery > mitochondrial ISC system > transfer phase > scaffold protein (ISC-A) (1); Coenzyme metabolism > iron-sulfur cluster assembly machinery > mitochondrial ISC system > transfer phase > scaffold protein (NFU4/5) (1); Coenzyme metabolism > iron-sulfur cluster assembly machinery > mitochondrial ISC system > transfer phase > assembly factor (INDL) (2); Coenzyme metabolism > iron-sulfur cluster assembly machinery > mitochondrial ISC system > transfer phase > assembly factor (IBA57) (2); Coenzyme metabolism > iron-sulfur cluster assembly machinery > mitochondrial ISC system > transfer phase > chaperone (HSCA) (3)

Coenzyme metabolism > iron-sulfur cluster assembly machinery > mitochondrial ISC system > transfer phase > scaffold protein (ISC-A) (1):
- Duzib128G1248

Coenzyme metabolism > iron-sulfur cluster assembly machinery > mitochondrial ISC system > transfer phase > scaffold protein (NFU4/5) (1):
- Duzib128G0508

Coenzyme metabolism > iron-sulfur cluster assembly machinery > mitochondrial ISC system > transfer phase > assembly factor (INDL) (2):
Duzib133G1201, Duzib138G0205

Coenzyme metabolism > iron-sulfur cluster assembly machinery > mitochondrial ISC system > transfer phase > assembly factor (IBA57) (2):
- Duzib084G0179
- Duzib205G1463

Coenzyme metabolism > iron-sulfur cluster assembly machinery > mitochondrial ISC system > transfer phase > chaperone (HSCA) (3):
- Duzib052G0770
- Duzib132G0431
- Duzib147G0818
